# Glyoxylate and dicarboxylate metabolism - Flammeovirga sp. MY04
KEGG pathway flm00630
Organism: Flammeovirga sp. MY04 (Prokaryotes > Bacteria > Bacteroidota > Flammeovirga)
Derived from the reference map by orthology, which does not show that the pathway is active here.
Class: Metabolism > Carbohydrate metabolism

Glyoxylate cycle (module M00012, complete in this genome)
1) Acetyl-CoA + Oxaloacetate <=> Citrate. Citrate + CoA <=> Acetyl-CoA + H2O + Oxaloacetate (R00351, EC 2.3.3.1). Catalysed by citrate synthase: MY04_1155.
2) Citrate <=> cis-Aconitate. Citrate <=> cis-Aconitate + H2O (R01325, EC 4.2.1.3). Catalysed by aconitate hydratase 2 / 2-methylisocitrate dehydratase: MY04_4893.
3) cis-Aconitate <=> Isocitrate. Isocitrate <=> cis-Aconitate + H2O (R01900, EC 4.2.1.3). Catalysed by aconitate hydratase 2 / 2-methylisocitrate dehydratase: MY04_4893.
4) Isocitrate => Glyoxylate. Isocitrate <=> Succinate + Glyoxylate (R00479, EC 4.1.3.1). Catalysed by isocitrate/methylisocitrate lyase: aceA (MY04_1345).
5) Acetyl-CoA + Glyoxylate <=> (S)-Malate. (S)-Malate + CoA <=> Acetyl-CoA + H2O + Glyoxylate (R00472, EC 2.3.3.9). Catalysed by malate synthase: aceB (MY04_1344).
6) (S)-Malate <=> Oxaloacetate. (S)-Malate + NAD+ <=> Oxaloacetate + NADH + H+ (R00342, EC 1.1.1.37). Catalysed by malate dehydrogenase: mdh (MY04_1163).

Propanoyl-CoA metabolism, propanoyl-CoA => succinyl-CoA (module M00741, partly present)
1) Propanoyl-CoA => (S)-Methylmalonyl-CoA. ATP + Propanoyl-CoA + HCO3- <=> ADP + Orthophosphate + (S)-Methylmalonyl-CoA (R01859, EC 6.4.1.3). Catalysed by propionyl-CoA carboxylase beta subunit: MY04_0397.
2) (S)-Methylmalonyl-CoA => (R)-Methylmalonyl-CoA. (R)-Methylmalonyl-CoA <=> (S)-Methylmalonyl-CoA (R02765, EC 5.1.99.1). Catalysed by methylmalonyl-CoA/ethylmalonyl-CoA epimerase: mce (MY04_0929).
3) (R)-Methylmalonyl-CoA <=> Succinyl-CoA (R00833, EC 5.4.99.2). Catalysed by methylmalonyl-CoA mutase: MY04_0935, scpA (MY04_0936).

Further reactions
Acetyl-CoA => Acetoacetyl-CoA. 2 Acetyl-CoA <=> CoA + Acetoacetyl-CoA (R00238, EC 2.3.1.9). Catalysed by acetyl-CoA C-acetyltransferase: MY04_1563.
(2S)-Ethylmalonyl-CoA <=> (2R)-Ethylmalonyl-CoA (R09979, EC 5.1.99.1). Catalysed by methylmalonyl-CoA/ethylmalonyl-CoA epimerase: mce.
2-Phosphoglycolate => Glycolate. 2-Phosphoglycolate + H2O <=> Glycolate + Orthophosphate (R01334, EC 3.1.3.18). Catalysed by phosphoglycolate phosphatase: MY04_1264.
Glycine => L-Serine. 5,10-Methylenetetrahydrofolate + Glycine + H2O <=> Tetrahydrofolate + L-Serine (R00945, EC 2.1.2.1). Catalysed by glycine hydroxymethyltransferase: MY04_3283.
Glycine => Ammonia. Glycine + Tetrahydrofolate + NAD+ <=> 5,10-Methylenetetrahydrofolate + Ammonia + CO2 + NADH + H+ (R01221, EC 1.4.1.27). Catalysed by glycine cleavage system P protein (glycine dehydrogenase): gcvP (MY04_0091); dihydrolipoyl dehydrogenase: lpdA (MY04_1442), lpdA (MY04_3478); glycine cleavage system T protein (aminomethyltransferase): gcvT (MY04_1340); glycine cleavage system H protein: gcvH (MY04_3403).
Glycolaldehyde <=> Glycolate. Glycolaldehyde + NAD+ + H2O <=> Glycolate + NADH + H+ (R01333, EC 1.2.1.21). Catalysed by lactaldehyde dehydrogenase / glycolaldehyde dehydrogenase: aldA (MY04_2387), aldA (MY04_4455), aldA (MY04_5513).
L-Glutamate => L-Glutamine. ATP + L-Glutamate + Ammonia <=> ADP + Orthophosphate + L-Glutamine (R00253, EC 6.3.1.2). Catalysed by glutamine synthetase: MY04_0430, MY04_1559, MY04_4003.
D-Glycerate => 2-Phospho-D-glycerate. D-Glycerate + ATP <=> 2-Phospho-D-glycerate + ADP (R08572, EC 2.7.1.165). Catalysed by glycerate 2-kinase: MY04_1011.
Acetate => Acetyl-CoA. ATP + Acetate + CoA <=> AMP + Diphosphate + Acetyl-CoA (R00235, EC 6.2.1.1). Catalysed by acetyl-CoA synthetase: acs (MY04_1449).
4-Hydroxy-2-oxoglutarate <=> Pyruvate + Glyoxylate (R00470, EC 4.1.3.42). Catalysed by 2-dehydro-3-deoxyphosphogluconate aldolase / (4S)-4-hydroxy-2-oxoglutarate aldolase: MY04_2542, MY04_4229, MY04_5045, MY04_5380.
N-Formylderivatives => Formate. 10-Formyltetrahydrofolate + H2O <=> Formate + Tetrahydrofolate (R00944, EC 3.5.1.10). Catalysed by formyltetrahydrofolate deformylase: purU (MY04_1146).

Compounds on the reference map, across all species
Oxygen; CO2; Ammonia; Pyruvate; Acetyl-CoA; L-Glutamate; 2-Oxoglutarate; Hydrogen peroxide; Acetate; Oxaloacetate; Glycine; Succinate; Glyoxylate; Formate; L-Glutamine; L-Serine; Succinyl-CoA; Propanoyl-CoA; Glycerone phosphate; Butanoyl-CoA; (S)-Malate; Citrate; Glycolate; Hydroxypyruvate; 3-Phospho-D-glycerate; Oxalate; D-Glycerate; Glycolaldehyde; Isocitrate; Oxalyl-CoA; Acetoacetyl-CoA; cis-Aconitate; meso-Tartaric acid; 2-Phospho-D-glycerate; (S)-Methylmalonyl-CoA; Formyl-CoA; Crotonoyl-CoA; Pentanoyl-CoA; (R,R)-Tartaric acid; Dihydroxyfumarate; 2-Phosphoglycolate; 4-Hydroxy-2-oxoglutarate; 2-Hydroxy-3-oxopropanoate; D-Ribulose 1,5-bisphosphate; (R)-Methylmalonyl-CoA; Ethylene glycol; Mesaconate; 3-Ethylmalate; 3-Oxalomalate; 3-Propylmalate; Formyl phosphate; 2-Hydroxy-3-oxoadipate; 2-Hydroxy-3-oxosuccinate; trans-2,3-Epoxysuccinate; (R)-3-Hydroxybutanoyl-CoA; L-threo-3-Methylaspartate; L-Malyl-CoA; L-erythro-3-Methylmalyl-CoA; 2-Methylfumaryl-CoA; N-Formylderivatives; (2S)-Ethylmalonyl-CoA; (2S)-Methylsuccinyl-CoA; (2R)-Ethylmalonyl-CoA; D-Ribulose 1-phosphate

Modules complete in this genome
Glyoxylate cycle (M00012)
Glycine cleavage system (M00621)

Related pathways
Glycolysis / Gluconeogenesis; Citrate cycle (TCA cycle); Pentose phosphate pathway; Ascorbate and aldarate metabolism; Fatty acid degradation; Purine metabolism; Alanine, aspartate and glutamate metabolism; Glycine, serine and threonine metabolism; Pyruvate metabolism; Carbon fixation by Calvin cycle; Vitamin B6 metabolism; Nitrogen metabolism
